Sphingolipid metabolism - Papaver somniferum (opium poppy)
KEGG pathway psom00600
Organism: Papaver somniferum (opium poppy) (Eukaryotes > Plants > Eudicots > Poppy family)
Derived from the reference map by orthology, which does not show that the pathway is active here.
Class: Metabolism > Lipid metabolism

Sphingosine biosynthesis (module M00099, complete in this genome)
(1) Palmitoyl-CoA => 3-Dehydrosphinganine. Palmitoyl-CoA + L-Serine <=> 3-Dehydrosphinganine + CoA + CO2 (R01281, EC 2.3.1.50). Catalysed by serine palmitoyltransferase: 113344444, 113344451, 113281378, 113310988, 113324789, 113323716, 113324864, 113277807, 113362797.
(2) 3-Dehydrosphinganine => Sphinganine. Sphinganine + NADP+ <=> 3-Dehydrosphinganine + NADPH + H+ (R02978, EC 1.1.1.102). Catalysed by 3-dehydrosphinganine reductase: 113275619, 113319337, 113281995, 113354347.
(3) Sphinganine => Dihydroceramide. Acyl-CoA + Sphinganine <=> CoA + Dihydroceramide (R06517, EC 2.3.1.291, 2.3.1.297). Catalysed by very-long-chain ceramide synthase: 113275699, 113281910, 113298031, 113302988; ceramide synthase: 113289506, 113297751.
(4) Dihydroceramide => N-Acylsphingosine. Dihydroceramide + 2 Ferrocytochrome b5 + Oxygen + 2 H+ <=> N-Acylsphingosine + 2 Ferricytochrome b5 + 2 H2O (R06519, EC 1.14.19.17). Catalysed by sphingolipid 4-desaturase/C4-monooxygenase: 113318623, 113348835.
(5) N-Acylsphingosine => Sphingosine. N-Acylsphingosine + H2O <=> Fatty acid + Sphingosine (R01494, EC 3.5.1.23). Catalysed by neutral ceramidase: 113320607, 113341162.

Sphingosine degradation (module M00100, complete in this genome)
(1) Sphingosine => Sphingosine 1-phosphate. Sphingosine + ATP <=> Sphingosine 1-phosphate + ADP (R01926, EC 2.7.1.91). Catalysed by sphingosine kinase: 113305719.
(2) Sphingosine 1-phosphate => Ethanolamine phosphate. Sphingosine 1-phosphate <=> Ethanolamine phosphate + Hexadecenal (R06516, EC 4.1.2.27). Catalysed by sphinganine-1-phosphate aldolase: 113271643, 113281020.

Further reactions
Dihydroceramide => Sphinganine. Dihydroceramide + H2O <=> Fatty acid + Sphinganine (R06518, EC 3.5.1.23). Catalysed by dihydroceramidase: 113288069, 113303010, 113314121, 113323137; neutral ceramidase: 113320607, 113341162.
Sphinganine => Sphinganine 1-phosphate. ATP + Sphinganine <=> ADP + Sphinganine 1-phosphate (R02976, EC 2.7.1.91). Catalysed by sphingosine kinase: 113305719.
Sphinganine 1-phosphate => Ethanolamine phosphate. Sphinganine 1-phosphate <=> Ethanolamine phosphate + Hexadecanal (R02464, EC 4.1.2.27). Catalysed by sphinganine-1-phosphate aldolase: 113271643, 113281020.
Sphinganine => Phytosphingosine. Sphinganine + 2 Ferrocytochrome b5 + Oxygen + 2 H+ <=> Phytosphingosine + 2 Ferricytochrome b5 + H2O (R06525, EC 1.14.18.5). Catalysed by sphinganine C4-monooxygenase: 113316844, 113293050, 113275954, 113325147, 113326140, 113282725, 113287030, 113324783, 113335619, 113292972, 113344356, 113281639.
Phytoceramide => Phytosphingosine. Phytoceramide + H2O <=> Fatty acid + Phytosphingosine (R06528, EC 3.5.1.23). Catalysed by neutral ceramidase: 113320607, 113341162.
Dihydroceramide => Phytoceramide. Dihydroceramide + 2 Ferrocytochrome b5 + Oxygen + 2 H+ <=> Phytoceramide + 2 Ferricytochrome b5 + H2O (R06526, EC 1.14.18.5). Catalysed by sphinganine C4-monooxygenase: 113316844, 113293050, 113275954, 113325147, 113326140, 113282725, 113287030, 113324783, 113335619, 113292972, 113344356, 113281639.
N-Acylsphingosine => Ceramide 1-phosphate. ATP + N-Acylsphingosine <=> ADP + Ceramide 1-phosphate (R01495, EC 2.7.1.138). Catalysed by ceramide kinase: 113302500, 113297183.
Digalactosylceramide => Galactosylceramide. Digalactosylceramide + H2O <=> Galactosylceramide + D-Galactose (R04019, EC 3.2.1.22). Catalysed by alpha-galactosidase: 113283717, 113303523, 113303525, 113299660, 113299661, 113357833.
Glucosylceramide => N-Acylsphingosine. Glucosylceramide + H2O <=> D-Glucose + N-Acylsphingosine (R01498, EC 3.2.1.45). Catalysed by non-lysosomal glucosylceramidase: 113283432, 113283056, 113296812, 113348303, 113356616.
Lactosylceramide => Glucosylceramide. Lactosylceramide + H2O <=> Glucosylceramide + D-Galactose (R03355, EC 3.2.1.23). Catalysed by beta-galactosidase: 113307645; beta-galactosidase: 113347821, 113350570.
Gangliotriaosylceramide-II3 sulfate => Lactosylceramide sulfate. Gangliotriaosylceramide-II3 sulfate + H2O <=> Lactosylceramide sulfate + N-Acetyl-D-galactosamine (R12963, EC 3.2.1.52). Catalysed by hexosaminidase: 113311034, 113322927, 113340935, 113318879, 113330053, 113330220.
Globoside => alpha-D-Galactosyl-(1->4)-beta-D-galactosyl-(1->4)-beta-D-glucosyl-(1<->1)-ceramide. alpha-D-Galactosyl-(1->4)-beta-D-galactosyl-(1->4)-beta-D-glucosyl-(1<->1)-ceramide + N-Acetyl-D-galactosamine <=> Globoside + H2O (R04184, EC 3.2.1.52). Catalysed by hexosaminidase: 113311034, 113322927, 113340935, 113318879, 113330053, 113330220.
alpha-D-Galactosyl-(1->4)-beta-D-galactosyl-(1->4)-beta-D-glucosyl-(1<->1)-ceramide => Lactosylceramide. alpha-D-Galactosyl-(1->4)-beta-D-galactosyl-(1->4)-beta-D-glucosyl-(1<->1)-ceramide + H2O <=> D-Galactose + Lactosylceramide (R03618, EC 3.2.1.22). Catalysed by alpha-galactosidase: 113283717, 113303523, 113303525, 113299660, 113299661, 113357833.
D-Galactosyl-N-acetyl-D-galactosaminyl-(N-acetylneuraminyl)-D-galactosyl-D-glucosylceramide => N-Acetyl-D-galactosaminyl-(N-acetylneuraminyl)-D-galactosyl-D-glucosylceramide. D-Galactosyl-N-acetyl-D-galactosaminyl-(N-acetylneuraminyl)-D-galactosyl-D-glucosylceramide + H2O <=> N-Acetyl-D-galactosaminyl-(N-acetylneuraminyl)-D-galactosyl-D-glucosylceramide + D-Galactose (R04633, EC 3.2.1.23). Catalysed by beta-galactosidase: 113347821, 113350570.
N-Acetyl-D-galactosaminyl-(N-acetylneuraminyl)-D-galactosyl-D-glucosylceramide => GM3. N-Acetyl-D-galactosaminyl-(N-acetylneuraminyl)-D-galactosyl-D-glucosylceramide + H2O <=> GM3 + N-Acetyl-D-galactosamine (R04586, EC 3.2.1.52). Catalysed by hexosaminidase: 113311034, 113322927, 113340935, 113318879, 113330053, 113330220.
GA1 => GA2. GA1 + H2O <=> GA2 + D-Galactose (R05112, EC 3.2.1.23). Catalysed by beta-galactosidase: 113347821, 113350570.
GA2 => Lactosylceramide. GA2 + H2O <=> Lactosylceramide + N-Acetyl-D-galactosamine (R03492, EC 3.2.1.52). Catalysed by hexosaminidase: 113311034, 113322927, 113340935, 113318879, 113330053, 113330220.
D-Glucosylsphingosine => Sphingosine. D-Glucosylsphingosine + H2O <=> D-Glucose + Sphingosine (R13178, EC 3.2.1.45). Catalysed by non-lysosomal glucosylceramidase: 113283432, 113283056, 113296812, 113348303, 113356616.

Other genes on the map
113322882: proactivator polypeptide-like 1 [K12382]
113312668: proactivator polypeptide-like 1 [K12382]

Compounds on the reference map, across all species
L-Serine; Palmitoyl-CoA; N-Acylsphingosine; Sphingosine; Ethanolamine phosphate; Sphingomyelin; Sphinganine; Sphinganine 1-phosphate; Glucosylceramide; Lactosylceramide; Psychosine; Galactosylceramide; 3-Dehydrosphinganine; Ceramide 1-phosphate; D-Glucosylsphingosine; Globoside; Lactosylceramide sulfate; Sphingosyl-phosphocholine; GM3; alpha-D-Galactosyl-(1->4)-beta-D-galactosyl-(1->4)-beta-D-glucosyl-(1<->1)-ceramide; N-Acetyl-D-galactosaminyl-(N-acetylneuraminyl)-D-galactosyl-D-glucosylceramide; D-Galactosyl-N-acetyl-D-galactosaminyl-(N-acetylneuraminyl)-D-galactosyl-D-glucosylceramide; Ceramide 2-aminoethylphosphonate; Ceramide phosphoethanolamine; Sphingosine 1-phosphate; Sulfatide; Digalactosylceramide; Digalactosylceramide sulfate; GM4; GA2; GA1; Dihydroceramide; Phytosphingosine; Phytoceramide; Gangliotriaosylceramide-II3 sulfate

Modules complete in this genome
Sphingosine biosynthesis (M00099)
Sphingosine degradation (M00100)
Ceramide biosynthesis (M00094)

Related pathways
Glycine, serine and threonine metabolism; Glycosphingolipid biosynthesis - lacto and neolacto series; Glycosphingolipid biosynthesis - globo and isoglobo series; Glycosphingolipid biosynthesis - ganglio series
